7-cyano-7-deazaguanine biosynthesis in Leptospira fletcheri

Class: Purine metabolism. Proteins placed by automatic annotation (unreviewed entries).

Member: 6-carboxytetrahydropterin synthase (EC 4.1.2.50). Genes: queD (EHO60_06550, A0A4R9GIH3), EHO60_09770 (A0A4R9GJB3)
  7,8-dihydroneopterin 3'-triphosphate + H2O = 6-carboxy-5,6,7,8-tetrahydropterin + triphosphate + acetaldehyde + 2 H(+) [RHEA:27966]
Member: 7-carboxy-7-deazaguanine synthase (EC 4.3.99.3). Genes: queE (EHO60_04255, A0A4R9GFS2)
  6-carboxy-5,6,7,8-tetrahydropterin + H(+) = 7-carboxy-7-carbaguanine + NH4(+) [RHEA:27974]
Member: 7-cyano-7-deazaguanine synthase (EC 6.3.4.20). Genes: queC (EHO60_06545, A0A4R9GGW1)
  7-carboxy-7-carbaguanine + NH4(+) + 2 ATP = 7-cyano-7-carbaguanine + 2 AMP + 2 diphosphate + 2 H(+) [RHEA:27982]
